Lipopolysaccharide biosynthesis in Plasticicumulans lactativorans

Class: Bacterial outer membrane biogenesis. Proteins placed by automatic annotation (unreviewed entries).

Member: 3-deoxy-8-phosphooctulonate synthase (EC 2.5.1.55). Genes: kdsA (EV699_102231, A0A4R2LFQ1)
  D-arabinose 5-phosphate + phosphoenolpyruvate + H2O = 3-deoxy-alpha-D-manno-2-octulosonate-8-phosphate + phosphate [RHEA:14053]
Member: Kdo2-lipid IVA acyltransferase (EC 2.3.1.241). Genes: lpxL (EV699_1072, A0A4V2SD18)
  an alpha-Kdo-(2->4)-alpha-Kdo-(2->6)-lipid IVA + a fatty acyl-[ACP] = an alpha-Kdo-(2->4)-alpha-Kdo-(2->6)-(acyl)-lipid IVA + holo-[ACP] [RHEA:69396]
